# Protein biosynthesis > organelle machinery > plastidial ribosome > large ribosomal subunit proteome > component psRPL14

Organism: Spirodela polyrhiza
Source: MapMan bin assignment (PLAZA 5.0)

Genes assigned to this bin (1):
- Spipo0G0159300

Identifier: 17.7.2.1.12
Parent bin: Protein biosynthesis > organelle machinery > plastidial ribosome > large ribosomal subunit proteome
